DTTP biosynthesis in Methanoculleus thermophilus

Class: Pyrimidine metabolism. Proteins placed by automatic annotation (unreviewed entries).

Other members. Genes: thyA (SAMN04488571_104193, A0A1G8ZHT4)
